Organism: Campylobacter avium LMG 24591. Proteins placed by automatic annotation (unreviewed entries).

Sub-pathway: L-proline from L-glutamate 5-semialdehyde
Step 1 of 1: pyrroline-5-carboxylate reductase (EC 1.5.1.2). Genes: proC (CAV_0622, A0A222MX63)
  L-proline + NADP(+) = (S)-1-pyrroline-5-carboxylate + NADPH + 2 H(+) [RHEA:14109]
  L-proline + NAD(+) = (S)-1-pyrroline-5-carboxylate + NADH + 2 H(+) [RHEA:14105]

Pathway: L-proline biosynthesis (amino-acid biosynthesis) in Campylobacter avium LMG 24591.
